Lysine biosynthesis in Peptostreptococcus CBA3647

Genome GCF_027125355.1 (Clostridia); 8 of 12 orthologous groups present.

- MetL1, Aspartate kinase (COG0527; EC 2.7.2.4): O0R46_RS08950 (WP_269311396.1, 401 aa)
- Asd, Aspartate-semialdehyde dehydrogenase (COG0136; EC 1.2.1.11): O0R46_RS08955 (WP_269311397.1, 326 aa)
- DapA, 4-hydroxy-tetrahydrodipicolinate synthase (COG0329; EC 4.3.3.7): O0R46_RS07185 (WP_269311054.1, 298 aa), O0R46_RS08960 (WP_269311398.1, 299 aa)
- DapB, 4-hydroxy-tetrahydrodipicolinate reductase (COG0289; EC 1.17.1.8): O0R46_RS08965 (WP_269311399.1, 243 aa)
- DapD, Tetrahydrodipicolinate N-succinyltransferase (COG2171; EC 2.3.1.117): O0R46_RS08970 (WP_269311400.1, 238 aa)
- AbgB, N-acetyldiaminopimelate deacetylase (COG1473; EC 3.5.1.47): O0R46_RS08030 (WP_269311237.1, 388 aa), O0R46_RS08975 (WP_269311401.1, 383 aa)
- LysA, Diaminopimelate decarboxylase (COG0019; EC 4.1.1.20): O0R46_RS08985 (WP_269311403.1, 431 aa)
- ARO8, 2-aminoadipate aminotransferase (COG1167; EC 2.6.1.39): O0R46_RS02400 (WP_269311996.1, 466 aa), O0R46_RS06845 (WP_269310993.1, 467 aa), O0R46_RS09975 (WP_269311592.1, 399 aa)
Not found in this genome: DapF (COG0253), LysX (COG0189), Lys2b (COG3320), Saccharopine reductase (COG1748)
